Aminoacyl-tRNA synthetases in Flavisolibacter tropicus LCS9

Genome GCF_001644645.1 (Bacteroidota); 19 of 26 orthologous groups present.

- AlaS, Alanyl-tRNA synthetase (COG0013; EC 6.1.1.7): SY85_RS18855 (WP_082886597.1, 872 aa)
  tRNA(Ala) + L-alanine + ATP = L-alanyl-tRNA(Ala) + AMP + diphosphate
- AsnS, Aspartyl/asparaginyl-tRNA synthetase (COG0017; EC 6.1.1.22): SY85_RS15740 (WP_066405851.1, 478 aa)
  tRNA(Asn) + L-asparagine + ATP = L-asparaginyl-tRNA(Asn) + AMP + diphosphate + H(+)
- ArgS, Arginyl-tRNA synthetase (COG0018; EC 6.1.1.19): SY85_RS02500 (WP_066401648.1, 636 aa)
  tRNA(Arg) + L-arginine + ATP = L-arginyl-tRNA(Arg) + AMP + diphosphate
- AspS, Aspartyl-tRNA synthetase (COG0173; EC 6.1.1.12): SY85_RS07775 (WP_066403187.1, 612 aa)
  tRNA(Asp) + L-aspartate + ATP = L-aspartyl-tRNA(Asp) + AMP + diphosphate
- CysS, Cysteinyl-tRNA synthetase (COG0215; EC 6.1.1.16): SY85_RS12570 (WP_066404990.1, 510 aa)
  tRNA(Cys) + L-cysteine + ATP = L-cysteinyl-tRNA(Cys) + AMP + diphosphate
- GatA, Asp-tRNAAsn/Glu-tRNAGln amidotransferase A subunit or related amidase (COG0154; EC 6.3.5.7): SY85_RS22755 (WP_066408119.1, 549 aa)
  L-glutamyl-tRNA(Gln) + L-glutamine + ATP + H2O = L-glutaminyl-tRNA(Gln) + L-glutamate + ADP + phosphate + H(+)
- GRS1, Glycyl-tRNA synthetase (COG0423; EC 6.1.1.14): SY85_RS20800 (WP_066407232.1, 488 aa)
  tRNA(Gly) + glycine + ATP = glycyl-tRNA(Gly) + AMP + diphosphate
- HisS, Histidyl-tRNA synthetase (COG0124; EC 6.1.1.21): SY85_RS11070 (WP_066404464.1, 462 aa)
  tRNA(His) + L-histidine + ATP = L-histidyl-tRNA(His) + AMP + diphosphate + H(+)
- IleS, Isoleucyl-tRNA synthetase (COG0060; EC 6.1.1.5): SY85_RS12030 (WP_066404786.1, 1132 aa)
  tRNA(Ile) + L-isoleucine + ATP = L-isoleucyl-tRNA(Ile) + AMP + diphosphate
- LeuS, Leucyl-tRNA synthetase (COG0495; EC 6.1.1.4): SY85_RS19430 (WP_066406676.1, 924 aa)
  tRNA(Leu) + L-leucine + ATP = L-leucyl-tRNA(Leu) + AMP + diphosphate
- LysU, Lysyl-tRNA synthetase (class II) (COG1190; EC 6.1.1.6): SY85_RS16975 (WP_066406068.1, 513 aa)
  tRNA(Lys) + L-lysine + ATP = L-lysyl-tRNA(Lys) + AMP + diphosphate
- MetG, Methionyl-tRNA synthetase (COG0143; EC 6.1.1.10): SY85_RS08540 (WP_066403545.1, 736 aa)
  tRNA(Met) + L-methionine + ATP = L-methionyl-tRNA(Met) + AMP + diphosphate
- PheS, Phenylalanyl-tRNA synthetase alpha subunit (COG0016; EC 6.1.1.20): SY85_RS17395 (WP_082886550.1, 343 aa)
  tRNA(Phe) + L-phenylalanine + ATP = L-phenylalanyl-tRNA(Phe) + AMP + diphosphate + H(+)
- PheT, Phenylalanyl-tRNA synthetase beta subunit (COG0072; EC 6.1.1.20): SY85_RS21115 (WP_066407364.1, 807 aa)
  tRNA(Phe) + L-phenylalanine + ATP = L-phenylalanyl-tRNA(Phe) + AMP + diphosphate + H(+)
- SerS, Seryl-tRNA synthetase (COG0172; EC 6.1.1.11): SY85_RS18745 (WP_066406470.1, 422 aa)
  (1) tRNA(Ser) + L-serine + ATP = L-seryl-tRNA(Ser) + AMP + diphosphate + H(+). (2) tRNA(Sec) + L-serine + ATP = L-seryl-tRNA(Sec) + AMP + diphosphate + H(+)
- TrpS, Tryptophanyl-tRNA synthetase (COG0180; EC 6.1.1.2): SY85_RS09385 (WP_066403870.1, 333 aa)
  tRNA(Trp) + L-tryptophan + ATP = L-tryptophyl-tRNA(Trp) + AMP + diphosphate + H(+)
- TyrS, Tyrosyl-tRNA synthetase (COG0162; EC 6.1.1.1): SY85_RS22250 (WP_066407877.1, 425 aa)
  tRNA(Tyr) + L-tyrosine + ATP = L-tyrosyl-tRNA(Tyr) + AMP + diphosphate + H(+)
- ThrS, Threonyl-tRNA synthetase (COG0441; EC 6.1.1.3): SY85_RS01120 (WP_066401387.1, 647 aa)
  tRNA(Thr) + L-threonine + ATP = L-threonyl-tRNA(Thr) + AMP + diphosphate + H(+)
- ValS, Valyl-tRNA synthetase (COG0525; EC 6.1.1.9): SY85_RS24220 (WP_066408781.1, 876 aa)
  tRNA(Val) + L-valine + ATP = L-valyl-tRNA(Val) + AMP + diphosphate
Not found in this genome: GatB (COG0064), GatC (COG0721), GlyS (COG0751), GlyQ (COG0752), LysS (COG1384), ProS (COG0442), SepRS (COG2024)
